Tetrahydrofolate biosynthesis in Thiomonas bhubaneswarensis

Class: Cofactor biosynthesis. Proteins placed by automatic annotation (unreviewed entries).

Sub-pathway: 7,8-dihydrofolate from 2-amino-4-hydroxy-6-hydroxymethyl-7,8-dihydropteridine diphosphate and 4-aminobenzoate
Step 1 of 2: dihydropteroate synthase (EC 2.5.1.15). Genes: Ga0061069_11037 (A0A0K6I9H0)
  (7,8-dihydropterin-6-yl)methyl diphosphate + 4-aminobenzoate = 7,8-dihydropteroate + diphosphate [RHEA:19949]
Step 2 of 2: tetrahydrofolate synthase (EC 6.3.2.17); dihydrofolate synthase (EC 6.3.2.12). Genes: Ga0061069_106123 (A0A0K6I462)
  (6S)-5,6,7,8-tetrahydrofolyl-(gamma-L-Glu)(n) + L-glutamate + ATP = (6S)-5,6,7,8-tetrahydrofolyl-(gamma-L-Glu)(n+1) + ADP + phosphate + H(+) [RHEA:10580]
  7,8-dihydropteroate + L-glutamate + ATP = 7,8-dihydrofolate + ADP + phosphate + H(+) [RHEA:23584]
  (6R)-5,10-methylenetetrahydrofolyl-(gamma-L-Glu)(n) + L-glutamate + ATP = (6R)-5,10-methylenetetrahydrofolyl-(gamma-L-Glu)(n+1) + ADP + phosphate + H(+) [RHEA:51912]
  10-formyltetrahydrofolyl-(gamma-L-Glu)(n) + L-glutamate + ATP = 10-formyltetrahydrofolyl-(gamma-L-Glu)(n+1) + ADP + phosphate + H(+) [RHEA:51904]

Sub-pathway: 5,6,7,8-tetrahydrofolate from 7,8-dihydrofolate
Step 1 of 1: dihydrofolate reductase (EC 1.5.1.3). Genes: Ga0061069_10483 (A0A0K6HZG2)
  (6S)-5,6,7,8-tetrahydrofolate + NADP(+) = 7,8-dihydrofolate + NADPH + H(+) [RHEA:15009]

Not placed at a step:
Other members. Genes: Ga0061069_105108 (A0A0K6I210)
